Valine, leucine and isoleucine degradation in Porphyrobacter colymbi JCM 18338
Subsystem of EMBL GEMs Porphyrobacter colymbi JCM 18338, a genome-scale metabolic model of Porphyrobacter colymbi JCM 18338. It holds 4 reactions and 3 genes.
The model file names no subsystems; reactions are grouped by the subsystem or pathway that their identifiers have in BiGG, VMH, KEGG or MetaCyc, so a group may be only a fragment of its pathway.

- H2O + 2-Methylprop-2-enoyl-CoA => (S)-3-Hydroxyisobutyryl-CoA in the cytosol. 3-hydroxyacyl-CoA dehydratase (3-hydroxyisobutyryl-CoA) (mitochondria) (EC 4.2.1.17), no gene assigned.
- H2O + Trans-2-Methylbut-2-enoyl-CoA <=> (S)-3-Hydroxy-2-methylbutyryl-CoA in the cytosol. 2 Methylprop 2 enoyl CoA  2 Methylbut 2 enoyl CoA (EC 4.2.1.17), encoded by WP_086739001.1.
- NAD+ + (S)-3-Hydroxy-2-methylbutyryl-CoA <=> H+ + NADH + 2-Methyl-3-acetoacetyl-CoA in the cytosol. 3 hydroxyacyl CoA dehydrogenase  2 Methylacetoacetyl CoA (EC 1.1.1.35), no gene assigned.
- CoA + 2-Methyl-3-acetoacetyl-CoA => Acetyl-CoA + Propanoyl-CoA in the cytosol. 2-Methylacetyl-CoA thiolase (EC 2.3.1.9), encoded by WP_086733965.1 or WP_086737991.1.